Teichoic acid biosynthesis - Nautilia profundicola
KEGG pathway nam00552
Organism: Nautilia profundicola (Prokaryotes > Bacteria > Campylobacterota > Nautilia)
Projected from a reference pathway through KEGG orthologs, so not all of it need apply to this organism.
Class: Metabolism > Glycan biosynthesis and metabolism

[Reactions]
  di-trans,poly-cis-Undecaprenyl diphosphate => di-trans,poly-cis-Undecaprenyl phosphate. di-trans,poly-cis-Undecaprenyl diphosphate + H2O <=> di-trans,poly-cis-Undecaprenyl phosphate + Orthophosphate (R05627, EC 3.6.1.27). Catalysed by undecaprenyl-diphosphatase: NAMH_0152.
  CDP-ribitol + Und-PP-GlcNAc-ManNAc-GroP-RboP => PolyRboP-WTA. n CDP-ribitol + Und-PP-GlcNAc-ManNAc-GroP-RboP <=> n CMP + PolyRboP-WTA (R12865, EC 2.7.8.47). Catalysed by CDP-ribitol ribitolphosphotransferase / teichoic acid ribitol-phosphate polymerase: NAMH_1605.
  (GlcNAc)1 (Gro)2 (ManNAc)1 (P)2 (PP-Und)1 + CDP-ribitol => (GlcNAc)1 (Gro)2 (ManNAc)1 (Rib-ol)1 (*)1 (P)3 (PP-Und)1. n CDP-ribitol + G13172 <=> n CMP + G13173 (R12869, EC 2.7.8.14). Catalysed by CDP-ribitol ribitolphosphotransferase / teichoic acid ribitol-phosphate polymerase: NAMH_1605.
